Organism: Caviibacterium pharyngocola. Proteins placed by automatic annotation (unreviewed entries).

Sub-pathway: D-glycero-alpha-D-manno-heptose 7-phosphate and D-glycero-beta-D-manno-heptose 7-phosphate from sedoheptulose 7-phosphate
Step 1 of 1: D-sedoheptulose-7-phosphate isomerase (EC 5.3.1.28). Genes: gmhA (CVP04_08300, A0A2M8RUN7)
  2 D-sedoheptulose 7-phosphate = D-glycero-alpha-D-manno-heptose 7-phosphate + D-glycero-beta-D-manno-heptose 7-phosphate [RHEA:27489]

Pathway: D-glycero-D-manno-heptose 7-phosphate biosynthesis (carbohydrate biosynthesis) in Caviibacterium pharyngocola.
